A KEGG organism pathway
Organism: Gorilla gorilla gorilla (western lowland gorilla) (Eukaryotes > Animals > Mammals > Primates)
Genes are placed on KEGG's reference pathway by orthology. The organism may not use every step.

Reactions:
* 2-trans,6-trans-Farnesal => Farnesoic acid. 2-trans,6-trans-Farnesal + NAD+ + H2O <=> Farnesoic acid + NADH + H+ (R08146, EC 1.2.1.3). Catalysed by aldehyde dehydrogenase (NAD+): ALDH3A2 (101130617), ALDH1B1 (101138620), ALDH2 (101150906), ALDH1B1 (115935819), 115935842, 129524687.

This pathway is Insect hormone biosynthesis - Gorilla gorilla gorilla (western lowland gorilla).
KEGG pathway ggo00981
Class: Metabolism > Metabolism of terpenoids and polyketides
